Organism: Ananas comosus
Source: MapMan bin assignment (PLAZA 5.0)

Genes assigned to this bin (3):
- Aco002795
- LOC109707640 (lysine-specific histone demethylase 1 homolog 3)
- LOC109720805 (lysine-specific histone demethylase 1 homolog 2)

MapMan bin: Chromatin organisation > post-translational histone modification > histone lysine methylation > AOD group histone demethylase activities > lysine-specific demethylase (LDL/KDM1)
Identifier: 12.3.3.7.1
Parent bin: Chromatin organisation > post-translational histone modification > histone lysine methylation > AOD group histone demethylase activities
